# Plant organogenesis > flower formation > floral meristem identity > meristem identity co-regulator *(LMI2)

Organism: Solanum tuberosum
Source: MapMan bin assignment (Mercator4 v7, UniTato)

Genes assigned to this bin (2):
- Soltu.DM.01G033280
- Soltu.DM.05G019450

Identifier: 29.5.4.3
Parent bin: Plant organogenesis > flower formation > floral meristem identity
